# Cell division > meiotic recombination > DNA strand exchange

Organism: Zea mays
Source: MapMan bin assignment (MapMan store resource 537)

Cell division > meiotic recombination > DNA strand exchange > recombinase (DMC1) (1):
LOC100273470

Cell division > meiotic recombination > DNA strand exchange > DMC1-recruitment protein (BRCA2) (1):
LOC103641455

Cell division > meiotic recombination > DNA strand exchange > RAD51c-XRCC3 accessory DSB repair heterodimer (2):
- LOC100284087 (DNA repair protein RAD51)
- LOC103627300 (DNA repair protein XRCC3 homolog)

Cell division > meiotic recombination > DNA strand exchange > RPA presynaptic filament assembly factor complex (12):
LOC100272286 LOC100273584 LOC100280726 LOC100283481 LOC100285013 LOC100285427 LOC100285903 LOC100383373 LOC103627452 Zm00001d028061 Zm00001d039554 Zm00001d052730

Cell division > meiotic recombination > DNA strand exchange > HOP2-MND1 presynaptic filament stabilization complex (3):
LOC100282702 LOC103643888 LOC103647183

Identifier: 13.3.4
Parent bin: Cell division > meiotic recombination
Child terms with annotated genes: Cell division > meiotic recombination > DNA strand exchange > recombinase (DMC1) (1); Cell division > meiotic recombination > DNA strand exchange > DMC1-recruitment protein (BRCA2) (1); Cell division > meiotic recombination > DNA strand exchange > RAD51c-XRCC3 accessory DSB repair heterodimer (2); Cell division > meiotic recombination > DNA strand exchange > RPA presynaptic filament assembly factor complex (12); Cell division > meiotic recombination > DNA strand exchange > HOP2-MND1 presynaptic filament stabilization complex (3)
